D-ribose degradation in Brevibacterium mcbrellneri ATCC 49030

Class: Carbohydrate metabolism. Proteins placed by automatic annotation (unreviewed entries).

Sub-pathway: D-ribose 5-phosphate from beta-D-ribopyranose
Step 2 of 2: ribokinase (EC 2.7.1.15). Genes: rbsK (HMPREF0183_2043, D4YQ33)
  D-ribose + ATP = D-ribose 5-phosphate + ADP + H(+) [RHEA:13697]
